A KEGG organism pathway
Organism: Halobacillus litoralis (Prokaryotes > Bacteria > Bacilli > Halobacillus)
Genes are placed on KEGG's reference pathway by orthology. The organism may not use every step.

Reaction sequence 1
1. Pyruvate + Thiamin diphosphate => 2-(alpha-Hydroxyethyl)thiamine diphosphate. Pyruvate + Thiamin diphosphate <=> 2-(alpha-Hydroxyethyl)thiamine diphosphate + CO2 (R00014, EC 1.2.4.1). Catalysed by pyruvate dehydrogenase E1 component subunit alpha: pdhA (HLI_02580); pyruvate dehydrogenase E1 component subunit beta: HLI_02575.
2. 2-(alpha-Hydroxyethyl)thiamine diphosphate + Enzyme N6-(lipoyl)lysine <=> [Dihydrolipoyllysine-residue acetyltransferase] S-acetyldihydrolipoyllysine + Thiamin diphosphate (R03270, EC 1.2.4.1). Catalysed by pyruvate dehydrogenase E1 component subunit alpha: pdhA; pyruvate dehydrogenase E1 component subunit beta: HLI_02575.
3. [Dihydrolipoyllysine-residue acetyltransferase] S-acetyldihydrolipoyllysine => Acetyl-CoA + Enzyme N6-(dihydrolipoyl)lysine. Acetyl-CoA + Enzyme N6-(dihydrolipoyl)lysine <=> CoA + [Dihydrolipoyllysine-residue acetyltransferase] S-acetyldihydrolipoyllysine (R02569, EC 2.3.1.12). Catalysed by pyruvate dehydrogenase E2 component (dihydrolipoyllysine-residue acetyltransferase): HLI_02570.
- Alternative to steps 1-3: Pyruvate => Acetyl-CoA. Pyruvate + CoA + NAD+ <=> Acetyl-CoA + CO2 + NADH + H+ (R00209, EC 1.2.1.104). Catalysed by pyruvate dehydrogenase E1 component subunit alpha: pdhA; pyruvate dehydrogenase E1 component subunit beta: HLI_02575; dihydrolipoyl dehydrogenase: lpdA (HLI_02565), lpdA (HLI_19565); pyruvate dehydrogenase E2 component (dihydrolipoyllysine-residue acetyltransferase): HLI_02570.
4. Enzyme N6-(dihydrolipoyl)lysine <=> Enzyme N6-(lipoyl)lysine. Enzyme N6-(dihydrolipoyl)lysine + NAD+ <=> Enzyme N6-(lipoyl)lysine + NADH + H+ (R07618, EC 1.8.1.4). Catalysed by dihydrolipoyl dehydrogenase: lpdA.

Reaction sequence 2
1. Glycine + Lipoylprotein <=> [Protein]-S8-aminomethyldihydrolipoyllysine + CO2 (R03425, EC 1.4.4.2). Catalysed by glycine cleavage system P protein (glycine dehydrogenase) subunit 1: HLI_19350; glycine cleavage system P protein (glycine dehydrogenase) subunit 2: HLI_19355.
2. [Protein]-S8-aminomethyldihydrolipoyllysine + Tetrahydrofolate <=> Dihydrolipoylprotein + 5,10-Methylenetetrahydrofolate + Ammonia (R04125, EC 2.1.2.10). Catalysed by glycine cleavage system T protein (aminomethyltransferase): gcvT (HLI_19345).
3. Dihydrolipoylprotein <=> Lipoylprotein. Dihydrolipoylprotein + NAD+ <=> Lipoylprotein + NADH + H+ (R03815, EC 1.8.1.4). Catalysed by dihydrolipoyl dehydrogenase: lpdA.
4. From the substrate of step 2: Glycine + Tetrahydrofolate => Ammonia + 5,10-Methylenetetrahydrofolate. Glycine + Tetrahydrofolate + NAD+ <=> 5,10-Methylenetetrahydrofolate + Ammonia + CO2 + NADH + H+ (R01221, EC 1.4.1.27). Catalysed by glycine cleavage system P protein (glycine dehydrogenase) subunit 1: HLI_19350; glycine cleavage system P protein (glycine dehydrogenase) subunit 2: HLI_19355; dihydrolipoyl dehydrogenase: lpdA; glycine cleavage system T protein (aminomethyltransferase): gcvT; glycine cleavage system H protein: gcvH (HLI_17175).

Reaction sequence 3
1. Octanoyl-[acp] => [Glycine cleavage system H]-N6-octanoyl-L-lysine. Octanoyl-[acp] + Glycine cleavage system H <=> [Glycine cleavage system H]-N6-octanoyl-L-lysine + Acyl-carrier protein (R12428, EC 2.3.1.181). Catalysed by lipoyl(octanoyl) transferase: HLI_05920.
2. [Glycine cleavage system H]-N6-octanoyl-L-lysine => Dihydrolipoylprotein. [Glycine cleavage system H]-N6-octanoyl-L-lysine + [Fe-S] cluster scaffold protein carrying a [4Fe-4S]2+ cluster + 2 S-Adenosyl-L-methionine + 2 Reduced [2Fe-2S] ferredoxin + 8 H+ <=> Dihydrolipoylprotein + [Fe-S] cluster scaffold protein + 2 Hydrogen sulfide + 4 Fe2+ + 2 L-Methionine + 2 5'-Deoxyadenosine + 2 Oxidized [2Fe-2S] ferredoxin (R12424, EC 2.8.1.8). Catalysed by lipoyl synthase: lipA (HLI_05925).
3. Dihydrolipoylprotein => Enzyme N6-(dihydrolipoyl)lysine. Dihydrolipoylprotein + Lipoyl-carrier protein E2 <=> Glycine cleavage system H + Enzyme N6-(dihydrolipoyl)lysine (R12432, EC 2.3.1.204). Catalysed by lipoyl-[GcvH]:protein N-lipoyltransferase: HLI_14205.

Further reactions
- [Lipoyl-carrier protein E2]-N6-octanoyl-L-lysine => Enzyme N6-(dihydrolipoyl)lysine. [Lipoyl-carrier protein E2]-N6-octanoyl-L-lysine + [Fe-S] cluster scaffold protein carrying a [4Fe-4S]2+ cluster + 2 S-Adenosyl-L-methionine + 2 Reduced [2Fe-2S] ferredoxin + 8 H+ <=> Enzyme N6-(dihydrolipoyl)lysine + [Fe-S] cluster scaffold protein + 2 Hydrogen sulfide + 4 Fe2+ + 2 L-Methionine + 2 5'-Deoxyadenosine + 2 Oxidized [2Fe-2S] ferredoxin (R12423, EC 2.8.1.8). Catalysed by lipoyl synthase: lipA.
- Links Enzyme N6-(dihydrolipoyl)lysine + 2-Methylpropanoyl-CoA and [Dihydrolipoyllysine-residue (2-methylpropanoyl)transferase] S-(2-methylpropanoyl)dihydrolipoyllysine. 2-Methylpropanoyl-CoA + Enzyme N6-(dihydrolipoyl)lysine <=> CoA + [Dihydrolipoyllysine-residue (2-methylpropanoyl)transferase] S-(2-methylpropanoyl)dihydrolipoyllysine (R02662, EC 2.3.1.168). Catalysed by 2-oxoisovalerate dehydrogenase E2 component (dihydrolipoyl transacylase): HLI_19580, HLI_19715.
- Links Enzyme N6-(dihydrolipoyl)lysine + (S)-2-Methylbutanoyl-CoA and [Dihydrolipoyllysine-residue (2-methylpropanoyl)transferase] S-(2-methylbutanoyl)dihydrolipoyllysine. (S)-2-Methylbutanoyl-CoA + Enzyme N6-(dihydrolipoyl)lysine <=> CoA + [Dihydrolipoyllysine-residue (2-methylpropanoyl)transferase] S-(2-methylbutanoyl)dihydrolipoyllysine (R03174, EC 2.3.1.168). Catalysed by 2-oxoisovalerate dehydrogenase E2 component (dihydrolipoyl transacylase): HLI_19580, HLI_19715.
- Links Enzyme N6-(dihydrolipoyl)lysine + 3-Methylbutanoyl-CoA and [Dihydrolipoyllysine-residue (2-methylpropanoyl)transferase] S-(3-methylbutanoyl)dihydrolipoyllysine. 3-Methylbutanoyl-CoA + Enzyme N6-(dihydrolipoyl)lysine <=> CoA + [Dihydrolipoyllysine-residue (2-methylpropanoyl)transferase] S-(3-methylbutanoyl)dihydrolipoyllysine (R04097, EC 2.3.1.168). Catalysed by 2-oxoisovalerate dehydrogenase E2 component (dihydrolipoyl transacylase): HLI_19580, HLI_19715.
- 2-Oxoglutarate + Thiamin diphosphate => 3-Carboxy-1-hydroxypropyl-ThPP. 2-Oxoglutarate + Thiamin diphosphate <=> 3-Carboxy-1-hydroxypropyl-ThPP + CO2 (R00621, EC 1.2.4.2). Catalysed by 2-oxoglutarate dehydrogenase E1 component: HLI_05905.
- 3-Carboxy-1-hydroxypropyl-ThPP + Enzyme N6-(lipoyl)lysine <=> [Dihydrolipoyllysine-residue succinyltransferase] S-succinyldihydrolipoyllysine + Thiamin diphosphate (R03316, EC 1.2.4.2). Catalysed by 2-oxoglutarate dehydrogenase E1 component: HLI_05905.
- Links Thiamin diphosphate + 3-Methyl-2-oxobutanoic acid and 2-Methyl-1-hydroxypropyl-ThPP. 3-Methyl-2-oxobutanoic acid + Thiamin diphosphate <=> 2-Methyl-1-hydroxypropyl-ThPP + CO2 (R07599, EC 1.2.4.4). Catalysed by 2-oxoisovalerate dehydrogenase E1 component subunit alpha: HLI_19570, pdhA (HLI_19705); 2-oxoisovalerate dehydrogenase E1 component subunit beta: HLI_19575, HLI_19710.
- Links 2-Methyl-1-hydroxypropyl-ThPP + Enzyme N6-(lipoyl)lysine and Thiamin diphosphate + [Dihydrolipoyllysine-residue (2-methylpropanoyl)transferase] S-(2-methylpropanoyl)dihydrolipoyllysine. 2-Methyl-1-hydroxypropyl-ThPP + Enzyme N6-(lipoyl)lysine <=> [Dihydrolipoyllysine-residue (2-methylpropanoyl)transferase] S-(2-methylpropanoyl)dihydrolipoyllysine + Thiamin diphosphate (R07600, EC 1.2.4.4). Catalysed by 2-oxoisovalerate dehydrogenase E1 component subunit alpha: HLI_19570, pdhA; 2-oxoisovalerate dehydrogenase E1 component subunit beta: HLI_19575, HLI_19710.
- Links Thiamin diphosphate + 4-Methyl-2-oxopentanoate and 3-Methyl-1-hydroxybutyl-ThPP. 4-Methyl-2-oxopentanoate + Thiamin diphosphate <=> 3-Methyl-1-hydroxybutyl-ThPP + CO2 (R07601, EC 1.2.4.4). Catalysed by 2-oxoisovalerate dehydrogenase E1 component subunit alpha: HLI_19570, pdhA; 2-oxoisovalerate dehydrogenase E1 component subunit beta: HLI_19575, HLI_19710.
- Links 3-Methyl-1-hydroxybutyl-ThPP + Enzyme N6-(lipoyl)lysine and Thiamin diphosphate + [Dihydrolipoyllysine-residue (2-methylpropanoyl)transferase] S-(3-methylbutanoyl)dihydrolipoyllysine. 3-Methyl-1-hydroxybutyl-ThPP + Enzyme N6-(lipoyl)lysine <=> [Dihydrolipoyllysine-residue (2-methylpropanoyl)transferase] S-(3-methylbutanoyl)dihydrolipoyllysine + Thiamin diphosphate (R07602, EC 1.2.4.4). Catalysed by 2-oxoisovalerate dehydrogenase E1 component subunit alpha: HLI_19570, pdhA; 2-oxoisovalerate dehydrogenase E1 component subunit beta: HLI_19575, HLI_19710.
- Links Thiamin diphosphate + (S)-3-Methyl-2-oxopentanoic acid and 2-Methyl-1-hydroxybutyl-ThPP. (S)-3-Methyl-2-oxopentanoic acid + Thiamin diphosphate <=> 2-Methyl-1-hydroxybutyl-ThPP + CO2 (R07603, EC 1.2.4.4). Catalysed by 2-oxoisovalerate dehydrogenase E1 component subunit alpha: HLI_19570, pdhA; 2-oxoisovalerate dehydrogenase E1 component subunit beta: HLI_19575, HLI_19710.
- Links 2-Methyl-1-hydroxybutyl-ThPP + Enzyme N6-(lipoyl)lysine and Thiamin diphosphate + [Dihydrolipoyllysine-residue (2-methylpropanoyl)transferase] S-(2-methylbutanoyl)dihydrolipoyllysine. 2-Methyl-1-hydroxybutyl-ThPP + Enzyme N6-(lipoyl)lysine <=> [Dihydrolipoyllysine-residue (2-methylpropanoyl)transferase] S-(2-methylbutanoyl)dihydrolipoyllysine + Thiamin diphosphate (R07604, EC 1.2.4.4). Catalysed by 2-oxoisovalerate dehydrogenase E1 component subunit alpha: HLI_19570, pdhA; 2-oxoisovalerate dehydrogenase E1 component subunit beta: HLI_19575, HLI_19710.
- [Dihydrolipoyllysine-residue succinyltransferase] S-glutaryldihydrolipoyllysine => Enzyme N6-(dihydrolipoyl)lysine + Glutaryl-CoA. Glutaryl-CoA + Enzyme N6-(dihydrolipoyl)lysine <=> CoA + [Dihydrolipoyllysine-residue succinyltransferase] S-glutaryldihydrolipoyllysine (R02571, EC 2.3.1.61). Catalysed by 2-oxoglutarate dehydrogenase E2 component (dihydrolipoamide succinyltransferase): HLI_05900.
- [Dihydrolipoyllysine-residue succinyltransferase] S-succinyldihydrolipoyllysine => Succinyl-CoA + Enzyme N6-(dihydrolipoyl)lysine. Succinyl-CoA + Enzyme N6-(dihydrolipoyl)lysine <=> CoA + [Dihydrolipoyllysine-residue succinyltransferase] S-succinyldihydrolipoyllysine (R02570, EC 2.3.1.61). Catalysed by 2-oxoglutarate dehydrogenase E2 component (dihydrolipoamide succinyltransferase): HLI_05900.
- (R)-Lipoate => Lipoyl-AMP. ATP + (R)-Lipoate <=> Diphosphate + Lipoyl-AMP (R07770, EC 6.3.1.20). Catalysed by lipoate---protein ligase: HLI_05225.
- Octanoic acid => [Lipoyl-carrier protein E2]-N6-octanoyl-L-lysine. ATP + Octanoic acid + Lipoyl-carrier protein E2 <=> [Lipoyl-carrier protein E2]-N6-octanoyl-L-lysine + AMP + Diphosphate (R12429, EC 6.3.1.20). Catalysed by lipoate---protein ligase: HLI_05225.
- (R)-Lipoate => Lipoylprotein. ATP + (R)-Lipoate + Glycine cleavage system H <=> Lipoylprotein + AMP + Diphosphate (R12433, EC 6.3.1.20). Catalysed by lipoate---protein ligase: HLI_05225.
- Dihydrolipoate => Dihydrolipoyl-AMP. ATP + Dihydrolipoate <=> Dihydrolipoyl-AMP + Diphosphate (R12434). Catalysed by lipoate---protein ligase: HLI_05225.
- (R)-Lipoate => Enzyme N6-(lipoyl)lysine. ATP + (R)-Lipoate + Lipoyl-carrier protein E2 <=> Enzyme N6-(lipoyl)lysine + AMP + Diphosphate (R12449, EC 6.3.1.20). Catalysed by lipoate---protein ligase: HLI_05225.

The pathway described above: Lipoic acid metabolism - Halobacillus litoralis
KEGG pathway hli00785
Class: Metabolism > Metabolism of cofactors and vitamins

Modules complete in this genome
- Glycine cleavage system (M00621)
- Pyruvate oxidation, pyruvate => acetyl-CoA (M00307)
- Lipoic acid biosynthesis, animals and bacteria, octanoyl-ACP => dihydrolipoyl-H => dihydrolipoyl-E2 (M00883)
